Organism: Stutzerimonas degradans. Proteins placed by automatic annotation (unreviewed entries).

Sub-pathway: KDO(2)-lipid A from CMP-3-deoxy-D-manno-octulosonate and lipid IV(A)
Step 3 of 4: Kdo2-lipid IVA acyltransferase (EC 2.3.1.241). Genes: lpxL (CXK95_12495, A0A1S8EUV0)
  an alpha-Kdo-(2->4)-alpha-Kdo-(2->6)-lipid IVA + a fatty acyl-[ACP] = an alpha-Kdo-(2->4)-alpha-Kdo-(2->6)-(acyl)-lipid IVA + holo-[ACP] [RHEA:69396]

Not placed at a step:
Other members. Genes: acpP (CXK95_12850, A0A8E2U162)

Pathway: KDO(2)-lipid A biosynthesis (glycolipid biosynthesis) in Stutzerimonas degradans.
